A KEGG organism pathway
Organism: Halalkalicoccus jeotgali (Prokaryotes > Archaea > Methanobacteriota > Halalkalicoccus)
The steps and any description are KEGG's general ones. This genome's genes are matched to them by orthology.

Genes
HacjB3_12205: serine acetyltransferase [K00640; EC 2.3.1.30]

This pathway is Exopolysaccharide biosynthesis - Halalkalicoccus jeotgali.
KEGG pathway hje00543
Class: Metabolism > Glycan biosynthesis and metabolism
